Organism: Oryza alta
Source: MapMan bin assignment (PLAZA 5.0)

Genes assigned to this bin (4):
GWHGAZTO006151, GWHGAZTO027875, GWHGAZTO043371, GWHGAZTO077763

MapMan bin: Lipid metabolism > phytosterol biosynthesis > phytosterol glycosylation > UDP-glucose:sterol glucosyltransferase
Identifier: 5.5.3.1
Parent bin: Lipid metabolism > phytosterol biosynthesis > phytosterol glycosylation
